Urea cycle in Hydromonas duriensis

Class: Nitrogen metabolism. Proteins placed by automatic annotation (unreviewed entries).

Sub-pathway: L-ornithine and urea from L-arginine
Step 1 of 1: arginase (EC 3.5.3.1). Genes: DFR44_102122 (A0A4R6YB38)
  L-arginine + H2O = urea + L-ornithine [RHEA:20569]
